Organism: Phyllostachys edulis
Source: MapMan bin assignment (PLAZA 5.0)

Genes assigned to this bin (7):
PH02Gene22757, PH02Gene48257, PH02Gene47097, PH02Gene49974, PH02Gene44994, PH02Gene18080, PH02Gene19113

MapMan bin: RNA biosynthesis > RNA polymerase II-dependent transcription > transcription elongation > PAF1C transcription initiation and elongation complex > component VIP4/LEO1
Identifier: 15.3.5.1.2
Parent bin: RNA biosynthesis > RNA polymerase II-dependent transcription > transcription elongation > PAF1C transcription initiation and elongation complex
